Organism: Gulosibacter molinativorax ON4, genome GCF_003010915.2 (Actinomycetota); 2 of 2 orthologous groups of one pathway present.

- AceA, Isocitrate lyase (COG2224; EC 4.1.3.1): GMOLON4_RS08840 (WP_026936780.1, 437 aa)
- AceB, Malate synthase (COG2225; EC 2.3.3.9): GMOLON4_RS08845 (WP_026936781.1, 549 aa)

Pathway or system: TCA cycle, glyoxylate bypass.
